One carbon pool by folate - Caballeronia sp. SBC2
KEGG pathway caba00670
Organism: Caballeronia sp. SBC2 (Prokaryotes > Bacteria > Betaproteobacteria > Caballeronia)
Projected from a reference pathway through KEGG orthologs, so not all of it need apply to this organism.
Class: Metabolism > Metabolism of cofactors and vitamins

## Betaine biosynthesis, choline => betaine (module M00555, complete in this genome)
Step 1: Choline => Betaine aldehyde. Choline + Acceptor <=> Betaine aldehyde + Reduced acceptor (R01025, EC 1.1.99.1). Catalysed by choline dehydrogenase: betA_4 (SBC2_55170), betA_5 (SBC2_60620).
Step 2: Betaine aldehyde => Betaine. Betaine aldehyde + NAD+ + H2O <=> Betaine + NADH + 2 H+ (R02565, EC 1.2.1.8). Catalysed by betaine-aldehyde dehydrogenase: betB_2 (SBC2_55180), gbsA_1 (SBC2_60640), gbsA_2 (SBC2_80010). Alternatively: Betaine aldehyde + NADP+ + H2O <=> Betaine + NADPH + 2 H+ (R02566, EC 1.2.1.8). Catalysed by betaine-aldehyde dehydrogenase: betB_2, gbsA_1, gbsA_2.

## C1-unit interconversion, prokaryotes (module M00140, partly present)
Step 1: Tetrahydrofolate <=> 5,10-Methylenetetrahydrofolate. 5,10-Methylenetetrahydrofolate + Glycine + H2O <=> Tetrahydrofolate + L-Serine (R00945, EC 2.1.2.1). Catalysed by glycine hydroxymethyltransferase: glyA_1 (SBC2_29960), glyA_2 (SBC2_54600), glyA2 (SBC2_55220).
Step 2: 5,10-Methylenetetrahydrofolate <=> 5,10-Methenyltetrahydrofolate. 5,10-Methylenetetrahydrofolate + NADP+ <=> 5,10-Methenyltetrahydrofolate + NADPH (R01220, EC 1.5.1.5). Catalysed by methylenetetrahydrofolate dehydrogenase (NADP+) / methenyltetrahydrofolate cyclohydrolase: folD (SBC2_13100).
Step 3: 5,10-Methenyltetrahydrofolate <=> 10-Formyltetrahydrofolate. 5,10-Methenyltetrahydrofolate + H2O <=> 10-Formyltetrahydrofolate + H+ (R01655, EC 3.5.4.9). Catalysed by methylenetetrahydrofolate dehydrogenase (NADP+) / methenyltetrahydrofolate cyclohydrolase: folD.
Step 4: 10-Formyltetrahydrofolate <=> Tetrahydrofolate. Reaction R00943. No gene is listed for this step.

## Methionine degradation (module M00035, partly present)
Step 1: L-Methionine => S-Adenosyl-L-methionine. Orthophosphate + Diphosphate + S-Adenosyl-L-methionine <=> ATP + L-Methionine + H2O (R00177, EC 2.5.1.6). Catalysed by S-adenosylmethionine synthetase: metK (SBC2_00870), SBC2_23950.
Step 2: S-Adenosyl-L-methionine => S-Adenosyl-L-homocysteine. S-Adenosyl-L-methionine + DNA cytosine <=> S-Adenosyl-L-homocysteine + 5-Methylcytosine in DNA (R04858, EC 2.1.1.37). Catalysed by DNA (cytosine-5)-methyltransferase 1: SBC2_84040.
Step 3: S-Adenosyl-L-homocysteine => L-Homocysteine. S-Adenosyl-L-homocysteine + H2O <=> Adenosine + L-Homocysteine (R00192, EC 3.13.2.1). Catalysed by adenosylhomocysteinase: ahcY (SBC2_34560).
Step 4: L-Serine + L-Homocysteine => L-Cystathionine. Reaction R01290. No gene is listed for this step.

## Further reactions
  5-Methyltetrahydrofolate <=> Tetrahydrofolate. 5-Methyltetrahydrofolate + L-Homocysteine <=> Tetrahydrofolate + L-Methionine (R00946, EC 2.1.1.13). Catalysed by 5-methyltetrahydrofolate--homocysteine methyltransferase: metH_1 (SBC2_02260), metH_2 (SBC2_02270).
  Tetrahydrofolate <=> 5,10-Methylenetetrahydrofolate. [Protein]-S8-aminomethyldihydrolipoyllysine + Tetrahydrofolate <=> Dihydrolipoylprotein + 5,10-Methylenetetrahydrofolate + Ammonia (R04125, EC 2.1.2.10). Catalysed by glycine cleavage system T protein (aminomethyltransferase): gcvT (SBC2_35350).
  5,10-Methylenetetrahydrofolate <=> Dihydrofolate. dUMP + 5,10-Methylenetetrahydrofolate <=> Dihydrofolate + dTMP (R02101, EC 2.1.1.45). Catalysed by thymidylate synthase: thyA (SBC2_26450).
  Dihydrofolate <=> Tetrahydrofolate. Tetrahydrofolate + NAD+ <=> Dihydrofolate + NADH + H+ (R00936, EC 1.5.1.3). Catalysed by dihydrofolate reductase: dfrA (SBC2_26490).
  Dihydrofolate <=> Tetrahydrofolate. Tetrahydrofolate + NADP+ <=> Dihydrofolate + NADPH + H+ (R00939, EC 1.5.1.3). Catalysed by dihydrofolate reductase: dfrA.
  5,10-Methylenetetrahydrofolate => 5-Methyltetrahydrofolate. 5-Methyltetrahydrofolate + NAD+ <=> 5,10-Methylenetetrahydrofolate + NADH + H+ (R07168, EC 1.5.1.54). Catalysed by methylenetetrahydrofolate reductase (NADH): metF (SBC2_34540).
  5,10-Methenyltetrahydrofolate => Folinic acid. Folinic acid <=> 5,10-Methenyltetrahydrofolate + H2O (R02300, EC 2.1.2.10). Catalysed by glycine cleavage system T protein (aminomethyltransferase): gcvT.
  Folinic acid => 5,10-Methenyltetrahydrofolate. ATP + Folinic acid + H+ <=> ADP + Orthophosphate + 5,10-Methenyltetrahydrofolate (R02301, EC 6.3.3.2). Catalysed by 5-formyltetrahydrofolate cyclo-ligase: SBC2_34310.
  5,10-Methenyltetrahydrofolate => Tetrahydrofolate. 5'-Phosphoribosylglycinamide + 5,10-Methenyltetrahydrofolate + H2O <=> 5'-Phosphoribosyl-N-formylglycinamide + Tetrahydrofolate (R04326, EC 2.1.2.2). Catalysed by phosphoribosylglycinamide formyltransferase 1: purN (SBC2_07440).
  10-Formyltetrahydrofolate => Tetrahydrofolate. 10-Formyltetrahydrofolate + H2O <=> Formate + Tetrahydrofolate (R00944, EC 3.5.1.10). Catalysed by formyltetrahydrofolate deformylase: purU_1 (SBC2_03460), purU_2 (SBC2_55320).
  10-Formyltetrahydrofolate <=> Tetrahydrofolate. 10-Formyltetrahydrofolate + 5'-Phosphoribosylglycinamide <=> Tetrahydrofolate + 5'-Phosphoribosyl-N-formylglycinamide (R04325, EC 2.1.2.2). Catalysed by phosphoribosylglycinamide formyltransferase 1: purN.
  10-Formyltetrahydrofolate <=> Tetrahydrofolate. 10-Formyltetrahydrofolate + 1-(5'-Phosphoribosyl)-5-amino-4-imidazolecarboxamide <=> Tetrahydrofolate + 1-(5'-Phosphoribosyl)-5-formamido-4-imidazolecarboxamide (R04560, EC 2.1.2.3). Catalysed by phosphoribosylaminoimidazolecarboxamide formyltransferase / IMP cyclohydrolase: purH (SBC2_04250).
  Folate => Tetrahydrofolate. Tetrahydrofolate + 2 NAD+ <=> Folate + 2 NADH + 2 H+ (R00937, EC 1.5.1.3). Catalysed by dihydrofolate reductase: dfrA.
  Folate => Tetrahydrofolate. Tetrahydrofolate + 2 NADP+ <=> Folate + 2 NADPH + 2 H+ (R00940, EC 1.5.1.3). Catalysed by dihydrofolate reductase: dfrA.
  Folate <=> Dihydrofolate. Dihydrofolate + NAD+ <=> Folate + NADH + H+ (R02235, EC 1.5.1.3). Catalysed by dihydrofolate reductase: dfrA.
  Folate <=> Dihydrofolate. Dihydrofolate + NADP+ <=> Folate + NADPH + H+ (R02236, EC 1.5.1.3). Catalysed by dihydrofolate reductase: dfrA.

## Other genes on the map
  gcvP (SBC2_35370): Glycine dehydrogenase [K00281; EC 1.4.4.2]
  sthA (SBC2_13150): Soluble pyridine nucleotide transhydrogenase [K00382; EC 1.8.1.4]
  lpdG (SBC2_22200): Dihydrolipoyl dehydrogenase [K00382; EC 1.8.1.4]
  lpd (SBC2_65220): Dihydrolipoyl dehydrogenase [K00382; EC 1.8.1.4]
  gcvH (SBC2_35360): Glycine cleavage system H protein [K02437]

## Modules complete in this genome
  Tetrahydrofolate biosynthesis, GTP => THF (M00126)
  Betaine biosynthesis, choline => betaine (M00555)
  Glycine cleavage system (M00621)
